Organism: Roseateles depolymerans KCTC 42856, genome GCF_001483865.1 (Betaproteobacteria); 17 of 23 orthologous groups of one pathway present.

- AroG1, 3-deoxy-D-arabino-heptulosonate 7-phosphate (DAHP) synthase (COG0722; EC 2.5.1.54): RD2015_RS04590 (WP_058933894.1, 379 aa), RD2015_RS09635 (WP_058934689.1, 379 aa)
  D-erythrose 4-phosphate + phosphoenolpyruvate + H2O = 7-phospho-2-dehydro-3-deoxy-D-arabino-heptonate + phosphate
- AroB, 3-dehydroquinate synthetase (COG0337; EC 4.2.3.4): RD2015_RS04825 (WP_083525343.1, 396 aa)
  7-phospho-2-dehydro-3-deoxy-D-arabino-heptonate = 3-dehydroquinate + phosphate
- AroQ, 3-dehydroquinate dehydratase (COG0757; EC 4.2.1.10): RD2015_RS20725 (WP_058936534.1, 145 aa)
  3-dehydroquinate = 3-dehydroshikimate + H2O
- AroE, Shikimate 5-dehydrogenase (COG0169; EC 1.1.1.25): RD2015_RS20705 (WP_198164819.1, 298 aa)
  shikimate + NADP(+) = 3-dehydroshikimate + NADPH + H(+)
- AroK, Shikimate kinase (COG0703; EC 2.7.1.71): RD2015_RS04820 (WP_058933931.1, 208 aa)
  shikimate + ATP = 3-phosphoshikimate + ADP + H(+)
- AroA, 5-enolpyruvylshikimate-3-phosphate synthase (COG0128; EC 2.5.1.19): RD2015_RS09320 (WP_058934644.1, 681 aa)
  3-phosphoshikimate + phosphoenolpyruvate = 5-O-(1-carboxyvinyl)-3-phosphoshikimate + phosphate
- AroC, Chorismate synthase (COG0082; EC 4.2.3.5): RD2015_RS14835 (WP_058935552.1, 369 aa)
  5-O-(1-carboxyvinyl)-3-phosphoshikimate = chorismate + phosphate
- PheA, Chorismate mutase (COG1605; EC 5.4.99.5): RD2015_RS09330 (WP_058934646.1, 374 aa)
  chorismate = prephenate
- PheA2, Prephenate dehydratase (COG0077; EC 4.2.1.51): RD2015_RS09330 (WP_058934646.1, 374 aa)
  prephenate + H(+) = 3-phenylpyruvate + CO2 + H2O
- TyrA, Prephenate dehydrogenase (COG0287; EC 1.3.1.12): RD2015_RS09325 (WP_257720732.1, 298 aa)
  prephenate + NAD(+) = 3-(4-hydroxyphenyl)pyruvate + CO2 + NADH
- TrpE, Anthranilate/para-aminobenzoate synthases component I (COG0147): RD2015_RS02565 (WP_058937141.1, 494 aa), RD2015_RS17725 (WP_058936042.1, 649 aa)
- PabA, Anthranilate/para-aminobenzoate synthase component II (glutamine amidotransferase) (COG0512): RD2015_RS02570 (WP_058933570.1, 194 aa)
- TrpD, Anthranilate phosphoribosyltransferase glycosyltransferase domain (COG0547; EC 2.4.2.18): RD2015_RS02580 (WP_058933572.1, 344 aa), RD2015_RS19495 (WP_058936337.1, 306 aa)
  N-(5-phospho-beta-D-ribosyl)anthranilate + diphosphate = 5-phospho-alpha-D-ribose 1-diphosphate + anthranilate
- TrpF, Phosphoribosylanthranilate isomerase (COG0135; EC 5.3.1.24): RD2015_RS11450 (WP_058934995.1, 213 aa)
  N-(5-phospho-beta-D-ribosyl)anthranilate = 1-(2-carboxyphenylamino)-1-deoxy-D-ribulose 5-phosphate
- TrpC, Indole-3-glycerol phosphate synthase (COG0134; EC 4.1.1.48): RD2015_RS02585 (WP_058933573.1, 263 aa)
  1-(2-carboxyphenylamino)-1-deoxy-D-ribulose 5-phosphate + H(+) = (1S,2R)-1-C-(indol-3-yl)glycerol 3-phosphate + CO2 + H2O
- TrpA, Tryptophan synthase alpha chain (COG0159; EC 4.2.1.20): RD2015_RS11460 (WP_058934996.1, 265 aa)
  (1S,2R)-1-C-(indol-3-yl)glycerol 3-phosphate + L-serine = D-glyceraldehyde 3-phosphate + L-tryptophan + H2O
- TrpB, Tryptophan synthase beta chain (COG0133; EC 4.2.1.20): RD2015_RS11455 (WP_083525552.1, 465 aa)
  (1S,2R)-1-C-(indol-3-yl)glycerol 3-phosphate + L-serine = D-glyceraldehyde 3-phosphate + L-tryptophan + H2O
Not found in this genome: AroGA (COG2876), AroG2 (COG3200), AroD (COG0710), AroK2 (COG1685), AroH (COG4401), TrpB2 (COG1350)

Pathway or system: Aromatic amino acid biosynthesis.
